# Pseudomonas sp. BNK-45

Carbohydrate-active enzymes of this genome, by CAZy family (locus or protein name [GenBank protein]).
Taxonomy ID: 3376180
Lineage: cellular organisms; Bacteria; Pseudomonadati; Pseudomonadota; Gammaproteobacteria; Pseudomonadales; Pseudomonadaceae; Pseudomonas; unclassified Pseudomonas
Glycoside Hydrolases (GH) in 36 proteins; GlycosylTransferases (GT) in 44 proteins; Polysaccharide Lyases (PL) in 2 proteins; Carbohydrate Esterases (CE) in 5 proteins; Auxiliary Activitys (AA) in 3 proteins; Carbohydrate-Binding Modules (CBM) in 15 proteins

GH3
  ACMGG8_24710 (NagZ) [XOB52879.1]
  ACMGG8_27715 (BglX) [XOB49123.1]
GH13
  ACMGG8_18675 [XOB47418.1]
  ACMGG8_18620 [XOB47408.1]
  ACMGG8_18625 (TreS) [XOB47409.1]
  ACMGG8_10380 (TreC) [XOB51683.1]
GH17
  ACMGG8_26025 [XOB48793.1]
GH17+GT2
  ACMGG8_28725 [XOB49314.1]
GH18
  ACMGG8_28420 [XOB49255.1]
GH18+CBM12
  ACMGG8_24320 [XOB48480.1]
GH19
  ACMGG8_28345 [XOB49240.1]
  ACMGG8_15735 [XOB52679.1]
  ACMGG8_10475 [XOB51702.1]
GH23
  ACMGG8_13220 [XOB52206.1]
  ACMGG8_29225 (MltF) [XOB49411.1]
  ACMGG8_24790 [XOB48559.1]
GH23+CBM50+CBM50
  ACMGG8_20700 [XOB47807.1]
GH32
  ACMGG8_20390 [XOB47748.1]
GH33
  ACMGG8_15230 [XOB52582.1]
GH50
  ACMGG8_28075 [XOB49191.1]
GH73
  ACMGG8_26480 (FlgJ) [XOB48883.1]
GH77
  ACMGG8_18680 (MalQ) [XOB47419.1]
GH102
  ACMGG8_06120 [XOB50890.1]
GH103
  ACMGG8_07860 [XOB51216.1]
  ACMGG8_07825 (MltB) [XOB51209.1]
GH166+CE21
  ACMGG8_19810 [XOB47636.1]
GH186
  ACMGG8_01650 [XOB50037.1]
  ACMGG8_28975 [XOB49361.1]
GHnc
  ACMGG8_16190 [XOB46947.1]
  ACMGG8_10485 (fragment) [XOB51704.1]
GT2
  ACMGG8_18645 [XOB47413.1]
  ACMGG8_07630 [XOB51171.1]
  ACMGG8_19180 [XOB47517.1]
  ACMGG8_26425 [XOB48872.1]
  ACMGG8_16890 [XOB47083.1]
  ACMGG8_02850 (PgaC) [XOB50265.1]
  ACMGG8_19400 (ArnC) [XOB47559.1]
  ACMGG8_01345 [XOB52721.1]
  ACMGG8_29440 (Alg8) [XOB49454.1]
  ACMGG8_01645 (MdoH) [XOB50036.1]
  ACMGG8_19185 [XOB47518.1]
GT2+GTnc
  ACMGG8_26465 [XOB48880.1]
GT4
  ACMGG8_30620 [XOB49672.1]
  ACMGG8_01100 [XOB49940.1]
  ACMGG8_29850 [XOB49531.1]
  ACMGG8_19195 [XOB47520.1]
  ACMGG8_01080 [XOB49936.1]
  ACMGG8_19785 (PelF) [XOB47631.1]
  ACMGG8_01130 [XOB49946.1]
GT5
  ACMGG8_18690 (GlgA) [XOB47421.1]
GT9
  ACMGG8_01135 (WaaC) [XOB49947.1]
  ACMGG8_01140 (WaaF) [XOB49948.1]
GT19
  ACMGG8_28610 (LpxB) [XOB49292.1]
GT26
  ACMGG8_30565 [XOB49662.1]
GT28
  ACMGG8_09720 (MurG) [XOB51560.1]
GT30
  ACMGG8_01020 (WaaA) [XOB49925.1]
GT35
  ACMGG8_01770 [XOB50059.1]
GT51
  ACMGG8_01490 [XOB52722.1]
  ACMGG8_05765 (MtgA) [XOB50820.1]
  ACMGG8_08760 (MrcB) [XOB51388.1]
GT83
  ACMGG8_12335 (ArnT) [XOB52041.1]
  ACMGG8_19385 (ArnT) [XOB47556.1]
GT84+GH189+GH94
  ACMGG8_14225 [XOB52393.1]
GT104
  ACMGG8_13325 (EarP) [XOB52227.1]
GT119
  ACMGG8_09715 (FtsW) [XOB51559.1]
  ACMGG8_07820 (RodA) [XOB52758.1]
GT121
  ACMGG8_19190 [XOB47519.1]
  ACMGG8_01070 [XOB49934.1]
GTnc
  ACMGG8_20465 [XOB47762.1]
  ACMGG8_01085 [XOB49937.1]
  ACMGG8_26405 (PseG) [XOB48868.1]
  ACMGG8_16935 [XOB47092.1]
PL5
  ACMGG8_29470 [XOB49457.1]
PL7
  ACMGG8_06180 [XOB50902.1]
CE4
  ACMGG8_12805 (PuuE) [XOB52128.1]
CE4+GH153
  ACMGG8_02855 (PgaB) [XOB50266.1]
CE9
  ACMGG8_29195 (NagA) [XOB49405.1]
CE11
  ACMGG8_09750 (LpxC) [XOB51566.1]
AA10
  ACMGG8_24325 [XOB48481.1]
AA10+CBM73
  ACMGG8_15845 (GbpA) [XOB52700.1]
  ACMGG8_15840 (GbpA) [XOB52699.1]
CBM32+CBM5
  ACMGG8_08040 [XOB51250.1]
CBM32+CBM5+CBM5
  ACMGG8_08035 [XOB51249.1]
CBM48+GH13
  ACMGG8_18665 (GlgX) [XOB47416.1]
  ACMGG8_18630 (GlgB) [XOB47410.1]
  ACMGG8_18685 (TreZ) [XOB47420.1]
CBM50
  ACMGG8_02185 (LysM) [XOB50139.1]
  ACMGG8_19915 [XOB47654.1]
  ACMGG8_00885 [XOB49899.1]
  ACMGG8_28525 [XOB49276.1]